XMP biosynthesis via de novo pathway in Methylophaga lonarensis MPL

Class: Purine metabolism. Proteins placed by automatic annotation (unreviewed entries).

Sub-pathway: XMP from IMP
Step 1 of 1: IMP dehydrogenase (EC 1.1.1.205). Genes: guaB (MPL1_03293, M7PIJ0)
  IMP + NAD(+) + H2O = XMP + NADH + H(+) [RHEA:11708]
